Organism: Dioscorea dumetorum
Source: MapMan bin assignment (PLAZA 5.0)

Genes assigned to this bin (2):
- DDU256G0094
- DDU910G0004

MapMan bin: Chromatin organisation > nucleosome remodeling > CHD chromatin remodeling activities > CHD1-type chromatin remodeling factor (CHR5)
Identifier: 12.4.7.1
Parent bin: Chromatin organisation > nucleosome remodeling > CHD chromatin remodeling activities
